Organism: Aspergillus avenaceus. Proteins placed by automatic annotation (unreviewed entries).

Sub-pathway: NAD(+) from nicotinamide D-ribonucleotide
Step 1 of 1: nicotinamide-nucleotide adenylyltransferase (EC 2.7.7.1). Genes: BDV25DRAFT_16257 (A0A5N6TQD7)
  beta-nicotinamide D-ribonucleotide + ATP + H(+) = diphosphate + NAD(+) [RHEA:21360]

Sub-pathway: nicotinate D-ribonucleotide from nicotinate
Step 1 of 1: nicotinate phosphoribosyltransferase (EC 6.3.4.21). Genes: BDV25DRAFT_163735 (A0A5N6THN7)
  5-phospho-alpha-D-ribose 1-diphosphate + nicotinate + ATP + H2O = nicotinate beta-D-ribonucleotide + ADP + phosphate + diphosphate [RHEA:36163]

Sub-pathway: quinolinate from L-kynurenine
Step 1 of 3: kynurenine 3-monooxygenase (EC 1.14.13.9). Genes: BNA4 (BDV25DRAFT_154159, A0A5N6TW85), BNA4 (BDV25DRAFT_154241, A0A5N6TWA2)
  L-kynurenine + NADPH + O2 + H(+) = 3-hydroxy-L-kynurenine + NADP(+) + H2O [RHEA:20545]
Step 2 of 3: kynureninase (EC 3.7.1.3). Genes: BNA5 (BDV25DRAFT_133263, A0A5N6TI61), BNA5 (BDV25DRAFT_130734, A0A5N6TSG7)
  3-hydroxy-L-kynurenine + H2O = 3-hydroxyanthranilate + L-alanine + H(+) [RHEA:25143]
  L-kynurenine + H2O = anthranilate + L-alanine + H(+) [RHEA:16813]

Sub-pathway: nicotinate D-ribonucleotide from quinolinate
Step 1 of 1: nicotinate-nucleotide diphosphorylase (carboxylating) (EC 2.4.2.19). Genes: BDV25DRAFT_167005 (A0A5N6TD98)
  nicotinate beta-D-ribonucleotide + CO2 + diphosphate = quinolinate + 5-phospho-alpha-D-ribose 1-diphosphate + 2 H(+) [RHEA:12733]

Sub-pathway: deamido-NAD(+) from nicotinate D-ribonucleotide
Step 1 of 1: nicotinate-nucleotide adenylyltransferase (EC 2.7.7.18); nicotinamide-nucleotide adenylyltransferase (EC 2.7.7.1). Genes: BDV25DRAFT_152758 (A0A5N6TYS4)
  nicotinate beta-D-ribonucleotide + ATP + H(+) = deamido-NAD(+) + diphosphate [RHEA:22860]
  beta-nicotinamide D-ribonucleotide + ATP + H(+) = diphosphate + NAD(+) [RHEA:21360]

Sub-pathway: NAD(+) from deamido-NAD(+) (L-Gln route)
Step 1 of 1: NAD(+) synthase (glutamine-hydrolyzing) (EC 6.3.5.1). Genes: BDV25DRAFT_155041 (A0A5N6TUY7)
  deamido-NAD(+) + L-glutamine + ATP + H2O = L-glutamate + AMP + diphosphate + NAD(+) + H(+) [RHEA:24384]

Pathway: NAD(+) biosynthesis (cofactor biosynthesis) in Aspergillus avenaceus.
